Organism: Corallococcus coralloides DSM 2259. Proteins placed by automatic annotation (unreviewed entries).

Sub-pathway: L-histidine from 5-phospho-alpha-D-ribose 1-diphosphate
Step 1 of 9: ATP phosphoribosyltransferase (EC 2.4.2.17). Genes: hisG (COCOR_03706, H8MPP3)
  1-(5-phospho-beta-D-ribosyl)-ATP + diphosphate = 5-phospho-alpha-D-ribose 1-diphosphate + ATP [RHEA:18473]
Step 3 of 9: phosphoribosyl-AMP cyclohydrolase (EC 3.5.4.19); phosphoribosyl-ATP diphosphatase (EC 3.6.1.31). Genes: hisI (COCOR_03714, H8MPQ1)
  1-(5-phospho-beta-D-ribosyl)-5'-AMP + H2O = 1-(5-phospho-beta-D-ribosyl)-5-[(5-phospho-beta-D-ribosylamino)methylideneamino]imidazole-4-carboxamide [RHEA:20049]
  1-(5-phospho-beta-D-ribosyl)-ATP + H2O = 1-(5-phospho-beta-D-ribosyl)-5'-AMP + diphosphate + H(+) [RHEA:22828]
Step 4 of 9: 1-(5-phosphoribosyl)-5-[(5-phosphoribosylamino)methylideneamino]imidazole-4-carboxamide isomerase (EC 5.3.1.16). Genes: hisA (COCOR_03710, H8MPP7)
  1-(5-phospho-beta-D-ribosyl)-5-[(5-phospho-beta-D-ribosylamino)methylideneamino]imidazole-4-carboxamide = 5-[(5-phospho-1-deoxy-D-ribulos-1-ylimino)methylamino]-1-(5-phospho-beta-D-ribosyl)imidazole-4-carboxamide [RHEA:15469]
Step 5 of 9: imidazole glycerol-phosphate synthase (EC 4.3.2.10). Genes: hisF (COCOR_03712, H8MPP9)
  5-[(5-phospho-1-deoxy-D-ribulos-1-ylimino)methylamino]-1-(5-phospho-beta-D-ribosyl)imidazole-4-carboxamide + L-glutamine = D-erythro-1-(imidazol-4-yl)glycerol 3-phosphate + 5-amino-1-(5-phospho-beta-D-ribosyl)imidazole-4-carboxamide + L-glutamate + H(+) [RHEA:24793]
Step 5 of 9: imidazole glycerol-phosphate synthase (EC 4.3.2.10); glutaminase (EC 3.5.1.2). Genes: hisH (COCOR_03709, H8MPP6)
  5-[(5-phospho-1-deoxy-D-ribulos-1-ylimino)methylamino]-1-(5-phospho-beta-D-ribosyl)imidazole-4-carboxamide + L-glutamine = D-erythro-1-(imidazol-4-yl)glycerol 3-phosphate + 5-amino-1-(5-phospho-beta-D-ribosyl)imidazole-4-carboxamide + L-glutamate + H(+) [RHEA:24793]
  L-glutamine + H2O = L-glutamate + NH4(+) [RHEA:15889]
Step 7 of 9: histidinol-phosphate transaminase (EC 2.6.1.9). Genes: hisC (COCOR_03708, H8MPP5), hisC1 (COCOR_03904, H8MSM1)
  L-histidinol phosphate + 2-oxoglutarate = 3-(imidazol-4-yl)-2-oxopropyl phosphate + L-glutamate [RHEA:23744]
Step 8 of 9: histidinol-phosphatase (EC 3.1.3.15). Genes: hisN (COCOR_03713, H8MPQ0)
  L-histidinol phosphate + H2O = L-histidinol + phosphate [RHEA:14465]
Step 9 of 9: histidinol dehydrogenase (EC 1.1.1.23). Genes: hisD (COCOR_03707, H8MPP4)
  L-histidinol + 2 NAD(+) + H2O = L-histidine + 2 NADH + 3 H(+) [RHEA:20641]

Not placed at a step:
Other members. Genes: hisB (COCOR_03711, H8MPP8)

Pathway: L-histidine biosynthesis (amino-acid biosynthesis) in Corallococcus coralloides DSM 2259.
